Gluconeogenesis in Sphingomonas cavernae

Class: Carbohydrate biosynthesis. Proteins placed by automatic annotation (unreviewed entries).

Member: glucose-6-phosphate isomerase (EC 5.3.1.9). Genes: pgi (D3876_18660, A0A418W7D9)
  alpha-D-glucose 6-phosphate = beta-D-fructose 6-phosphate [RHEA:11816]
Member: triose-phosphate isomerase (EC 5.3.1.1). Genes: tpiA (D3876_12580, A0A418WLV3)
  D-glyceraldehyde 3-phosphate = dihydroxyacetone phosphate [RHEA:18585]
Member: phosphoenolpyruvate carboxykinase (ATP) (EC 4.1.1.49). Genes: pckA (D3876_15025, A0A418WN25)
  oxaloacetate + ATP = phosphoenolpyruvate + ADP + CO2 [RHEA:18617]
